Organism: Lotus japonicus
Source: MapMan bin assignment (PLAZA 5.0)

Genes assigned to this bin (11):
Lj3g0012053, Lj6g0006285, Lj6g0000597, Lj3g0009815, Lj1g0003834, Lj1g0014162, Lj3g0018769, Lj3g0013968, Lj1g0018555, Lj4g0022892, Lj5g0013786

MapMan bin: Cell wall organisation > callose > callose synthase
Identifier: 21.7.1
Parent bin: Cell wall organisation > callose
